RNA processing > pre-RNA splicing > U12-type-intron-specific minor spliceosome > splicing factor (RGH3)
Glycine max, MapMan bin assignment (MapMan store resource 533)

Identifier: 16.1.2.3
Parent bin: RNA processing > pre-RNA splicing > U12-type-intron-specific minor spliceosome

Genes assigned to this bin (2):
- LOC100789091 (zinc finger CCCH domain-containing protein 5)
- LOC100794145 (zinc finger CCCH domain-containing protein 5)
